# beta-Lactam resistance - Brevundimonas vancanneytii
KEGG pathway bvy01501
Organism: Brevundimonas vancanneytii (Prokaryotes > Bacteria > Alphaproteobacteria > Brevundimonas)
Projected from a reference pathway through KEGG orthologs, so not all of it need apply to this organism.
Class: Human Diseases > Drug resistance: antimicrobial

## Interactions and regulation (reference wiring, genes placed by orthology)
blaP inhibits beta-Lactam antibiotics.
beta-Lactam antibiotics inhibits mrcA_1/pbpD, ftsI, penA and the complex of bepE_1/mdtC/swrC + bepF/mdtE + bepC_1 group (bepC_1, bepC_2, oprM_1, oprM_2, NCTC9239_00557 [tolC]).
beta-Lactam antibiotics indirectly activates ampG.
ampG indirectly activates nagZ.

## Genes
ampG (NCTC9239_03341): muropeptide transporter [K08218]
nagZ (NCTC9239_02648): Beta-hexosaminidase [K01207; EC 3.2.1.52]
blaP (NCTC9239_02395): Beta-lactamase precursor [K17836; EC 3.5.2.6]
swrC (NCTC9239_02749): Swarming motility protein SwrC [K18095]
bepF (NCTC9239_02056): Efflux pump periplasmic linker BepF [K03585]
mdtE (NCTC9239_02748): Multidrug resistance protein MdtE precursor [K03585]
bepE_1 (NCTC9239_02055): Efflux pump membrane transporter BepE [K18138]
mdtC (NCTC9239_02750): Multidrug transporter MdtC [K18138]
oprM_1 (NCTC9239_02222): Outer membrane protein oprM precursor [K18139]
oprM_2 (NCTC9239_02551): Outer membrane protein oprM precursor [K18139]
NCTC9239_00557: type I secretion outer membrane protein, TolC family [K12340]
bepC_1 (NCTC9239_00574): Outer membrane efflux protein BepC precursor [K12340]
bepC_2 (NCTC9239_01444): Outer membrane efflux protein BepC precursor [K12340]
mrcA_1 (NCTC9239_01658): Penicillin-binding protein 1A [K05366; EC 2.4.99.28, 3.4.16.4]
pbpD (NCTC9239_03113): Penicillin-binding protein 4 precursor [K05366; EC 2.4.99.28, 3.4.16.4]
ftsI (NCTC9239_01812): Peptidoglycan synthase FtsI precursor [K05515; EC 3.4.16.4]
penA (NCTC9239_00709): Penicillin-binding protein 2 [K03587; EC 3.4.16.4]
